Organism: Saccharum spontaneum
Source: WildsugarcaneCyc enzyme list, placed on PMN pathways by enzyme name (computationally predicted pathway/genome database)

Steps:
1. fumarate + H2O <=> (S)-malate (EC 4.2.1.2)
   enzyme: fumarase C, encoded by SSPON.01G0009280-1P, SSPON.01G0009280-2B, SSPON.01G0009260-1A, SSPON.01G0009280-1A
   follows step 9
2. (S)-malate + NAD+ <=> oxaloacetate + NADH + H+ (EC 1.1.1.37)
   enzyme: malate dehydrogenase, encoded by SSPON.03G0006680-1A, SSPON.03G0006680-1P, SSPON.03G0007410-1A, SSPON.03G0010210-1A, SSPON.01G0029050-1A, SSPON.01G0057150-1D, SSPON.01G0057240-1D, SSPON.01G0019480-1P, SSPON.01G0019480-4D, SSPON.03G0022730-1A, SSPON.05G0005800-1A, SSPON.03G0006750-2B, SSPON.02G0007160-1A, SSPON.03G0010210-2B, SSPON.03G0010210-1P, SSPON.07G0009770-1A, SSPON.07G0011420-1A, SSPON.01G0019480-2B, SSPON.01G0043930-1B, SSPON.03G0022730-2B, SSPON.03G0010210-2P, SSPON.03G0036650-1B, SSPON.07G0009770-2B, SSPON.01G0047290-1B, SSPON.07G0011420-2B, SSPON.02G0032270-1A, SSPON.01G0029050-2B, SSPON.03G0010210-3P, SSPON.07G0030160-1C, SSPON.05G0005800-2D, SSPON.07G0009770-1T, SSPON.07G0009770-3C, SSPON.07G0011420-3C, SSPON.03G0010210-3C, SSPON.05G0039280-1D, SSPON.07G0030160-2D, SSPON.07G0011420-4D, SSPON.07G0011580-2D, SSPON.03G0044110-1C, SSPON.06G0021590-1B, SSPON.06G0021590-1P, SSPON.02G0007160-2C, SSPON.02G0007170-2C, SSPON.03G0006680-2D, SSPON.03G0007410-2D, SSPON.06G0028910-1C, SSPON.06G0021590-2C, SSPON.06G0031020-1C, SSPON.06G0021590-3D, SSPON.06G0028910-1P, SSPON.06G0028910-2P, SSPON.02G0032270-2C, SSPON.02G0056420-1D, SSPON.01G0019480-1A, SSPON.02G0032270-3D
3. acetyl-CoA + H2O + oxaloacetate => citrate + coenzyme A + H+ (EC 2.3.3.3, 2.3.3.16, 2.3.3.1)
   enzyme: citrate synthase, encoded by SSPON.04G0014600-3C, SSPON.04G0014600-1A, SSPON.04G0015990-1A, SSPON.04G0014600-2B, SSPON.04G0015990-2B
4. citrate <=> cis-aconitate + H2O (EC 4.2.1.3)
   enzyme: aconitase, encoded by SSPON.01G0002150-4D, SSPON.01G0002150-1P, SSPON.01G0002150-2B, SSPON.05G0015490-1A, SSPON.05G0029810-1B, SSPON.01G0002150-3C, SSPON.02G0036640-1B, SSPON.05G0015490-2D, SSPON.06G0009790-1A, SSPON.06G0023260-1B, SSPON.06G0023260-1P, SSPON.06G0023260-2C, SSPON.01G0002150-1A, SSPON.06G0009770-4D, SSPON.06G0023260-3D, SSPON.02G0036640-2D
5. cis-aconitate + H2O <=> D-threo-isocitrate (EC 4.2.1.3)
   enzyme: aconitase, encoded by SSPON.01G0002150-4D, SSPON.01G0002150-1P, SSPON.01G0002150-2B, SSPON.05G0015490-1A, SSPON.05G0029810-1B, SSPON.01G0002150-3C, SSPON.02G0036640-1B, SSPON.05G0015490-2D, SSPON.06G0009790-1A, SSPON.06G0023260-1B, SSPON.06G0023260-1P, SSPON.06G0023260-2C, SSPON.01G0002150-1A, SSPON.06G0009770-4D, SSPON.06G0023260-3D, SSPON.02G0036640-2D
6. NAD+ + D-threo-isocitrate => 2-oxoglutarate + NADH + CO2 (EC 1.1.1.286, 1.1.1.41)
   enzyme: isocitrate dehydrogenase, encoded by SSPON.04G0009130-3D, SSPON.03G0010040-1A, SSPON.03G0016690-1A, SSPON.05G0007390-1A, SSPON.05G0008810-1A, SSPON.03G0010040-2B, SSPON.03G0010040-1P, SSPON.05G0007390-2B, SSPON.03G0016690-2B, SSPON.03G0010040-2P, SSPON.05G0008810-2C, SSPON.05G0008810-3D, SSPON.03G0010040-3C, SSPON.03G0010040-3P, SSPON.03G0016690-3C, SSPON.03G0010040-4D, SSPON.03G0016690-4D, SSPON.04G0009090-1A, SSPON.04G0009090-1P, SSPON.04G0009090-2B, SSPON.04G0009130-2B
7. 2-oxoglutarate + coenzyme A + NAD+ => succinyl-CoA + CO2 + NADH (EC 1.2.1.105)
   no enzyme is linked to this step in the database
8. succinyl-CoA + ADP + phosphate <=> succinate + coenzyme A + ATP (EC 6.2.1.5)
   enzyme: succinyl-CoA synthetase, encoded by SSPON.04G0008180-3C, SSPON.04G0008180-1P, SSPON.04G0008180-4D, SSPON.02G0004530-1A, SSPON.02G0004530-2B, SSPON.02G0004530-3C, SSPON.04G0008180-1A, SSPON.02G0004530-4D, SSPON.04G0008180-2B
9. an electron-transfer quinone + succinate [in] <=> an electron-transfer quinol + fumarate [in] (EC 1.3.5.1; location: inner membrane (sensu Gram-negative Bacteria))
   enzyme: succinate dehydrogenase, encoded by SSPON.01G0020500-2C, SSPON.01G0029110-1A, SSPON.01G0029110-1P, SSPON.01G0029110-2P, SSPON.01G0029110-2D, SSPON.06G0012470-4D, SSPON.06G0012470-1A, SSPON.06G0012470-2B, SSPON.06G0012470-3C, SSPON.02G0052170-1C, SSPON.02G0058670-1D

Genes (121): SSPON.01G0009280-1P, SSPON.01G0009280-2B, SSPON.01G0009260-1A, SSPON.01G0009280-1A, SSPON.03G0006680-1A, SSPON.03G0006680-1P, SSPON.03G0007410-1A, SSPON.03G0010210-1A, SSPON.01G0029050-1A, SSPON.01G0057150-1D, SSPON.01G0057240-1D, SSPON.01G0019480-1P, SSPON.01G0019480-4D, SSPON.03G0022730-1A, SSPON.05G0005800-1A, SSPON.03G0006750-2B, SSPON.02G0007160-1A, SSPON.03G0010210-2B, SSPON.03G0010210-1P, SSPON.07G0009770-1A, SSPON.07G0011420-1A, SSPON.01G0019480-2B, SSPON.01G0043930-1B, SSPON.03G0022730-2B, SSPON.03G0010210-2P, SSPON.03G0036650-1B, SSPON.07G0009770-2B, SSPON.01G0047290-1B, SSPON.07G0011420-2B, SSPON.02G0032270-1A, SSPON.01G0029050-2B, SSPON.03G0010210-3P, SSPON.07G0030160-1C, SSPON.05G0005800-2D, SSPON.07G0009770-1T, SSPON.07G0009770-3C, SSPON.07G0011420-3C, SSPON.03G0010210-3C, SSPON.05G0039280-1D, SSPON.07G0030160-2D, SSPON.07G0011420-4D, SSPON.07G0011580-2D, SSPON.03G0044110-1C, SSPON.06G0021590-1B, SSPON.06G0021590-1P, SSPON.02G0007160-2C, SSPON.02G0007170-2C, SSPON.03G0006680-2D, SSPON.03G0007410-2D, SSPON.06G0028910-1C, SSPON.06G0021590-2C, SSPON.06G0031020-1C, SSPON.06G0021590-3D, SSPON.06G0028910-1P, SSPON.06G0028910-2P, SSPON.02G0032270-2C, SSPON.02G0056420-1D, SSPON.01G0019480-1A, SSPON.02G0032270-3D, SSPON.04G0014600-3C, SSPON.04G0014600-1A, SSPON.04G0015990-1A, SSPON.04G0014600-2B, SSPON.04G0015990-2B, SSPON.01G0002150-4D, SSPON.01G0002150-1P, SSPON.01G0002150-2B, SSPON.05G0015490-1A, SSPON.05G0029810-1B, SSPON.01G0002150-3C, SSPON.02G0036640-1B, SSPON.05G0015490-2D, SSPON.06G0009790-1A, SSPON.06G0023260-1B, SSPON.06G0023260-1P, SSPON.06G0023260-2C, SSPON.01G0002150-1A, SSPON.06G0009770-4D, SSPON.06G0023260-3D, SSPON.02G0036640-2D, SSPON.04G0009130-3D, SSPON.03G0010040-1A, SSPON.03G0016690-1A, SSPON.05G0007390-1A, SSPON.05G0008810-1A, SSPON.03G0010040-2B, SSPON.03G0010040-1P, SSPON.05G0007390-2B, SSPON.03G0016690-2B, SSPON.03G0010040-2P, SSPON.05G0008810-2C, SSPON.05G0008810-3D, SSPON.03G0010040-3C, SSPON.03G0010040-3P, SSPON.03G0016690-3C, SSPON.03G0010040-4D, SSPON.03G0016690-4D, SSPON.04G0009090-1A, SSPON.04G0009090-1P, SSPON.04G0009090-2B, SSPON.04G0009130-2B, SSPON.04G0008180-3C, SSPON.04G0008180-1P, SSPON.04G0008180-4D, SSPON.02G0004530-1A, SSPON.02G0004530-2B, SSPON.02G0004530-3C, SSPON.04G0008180-1A, SSPON.02G0004530-4D, SSPON.04G0008180-2B, SSPON.01G0020500-2C, SSPON.01G0029110-1A, SSPON.01G0029110-1P, SSPON.01G0029110-2P, SSPON.01G0029110-2D, SSPON.06G0012470-4D, SSPON.06G0012470-1A, SSPON.06G0012470-2B, SSPON.06G0012470-3C, SSPON.02G0052170-1C, SSPON.02G0058670-1D

This is the pathway TCA cycle II (plants and fungi)

Identifier: PWY-5690
Synonyms: TCA cycle -- aerobic respiration; tricarboxylic acid cycle; citric acid cycle; Szent-Gyorgyi-Krebs cycle; Krebs cycle
Pathway class: TCA cycle
Part of: superpathway of cytosolic glycolysis (plants), pyruvate dehydrogenase and TCA cycle
Evidence in the reference record: computational

Summary (from the reference record of this pathway):
One of the main differences between the eukaryotic TCA cycle (described in this pathway) and the prokaryotic TCA cycle I (prokaryotic) is that the later contains an alternative route between (S)-malate and oxaloacetate, catalyzed by the enzyme malate:quinone oxidoreductase (EC 1.1.99.16). That enzyme is found in some bacteria, but is absence from most eukaryotes, in which the reaction is catalyzed only by the mitochondrial malate dehydrogenase (EC 1.1.1.37). Another difference concerns the enzyme isocitrate dehydrogenase. Prokaryotes possess only an isocitrate dehydrogenase (NADP-dependent) form, which supports both respiration via the TCA cycle and glutamate biosynthesis for anabolic reactions. Eukaryotes, on the other hand, have two types of the enzyme - NADP-dependent forms (EC 1.1.1.42) and NAD-dependent forms (EC 1.1.1.41). It has been shown that the NADP-dependent enzymes are involved primarily in glutamate biosynthesis, while the NAD-dependent enzymes are involved in respiration [PMID 2198251].
